Protoporphyrin-IX biosynthesis in Serpentinicella alkaliphila

Class: Porphyrin-containing compound metabolism. Proteins placed by automatic annotation (unreviewed entries).

Sub-pathway: 5-aminolevulinate from L-glutamyl-tRNA(Glu)
Step 1 of 2: glutamyl-tRNA reductase (EC 1.2.1.70). Genes: hemA (EDD79_100548, A0A4R2UBY5)
  (S)-4-amino-5-oxopentanoate + tRNA(Glu) + NADP(+) = L-glutamyl-tRNA(Glu) + NADPH + H(+) [RHEA:12344]

Sub-pathway: coproporphyrinogen-III from 5-aminolevulinate
Step 1 of 4: porphobilinogen synthase (EC 4.2.1.24). Genes: EDD79_100542 (A0A4R2TQY8)
  2 5-aminolevulinate = porphobilinogen + 2 H2O + H(+) [RHEA:24064]
